Chorismate biosynthesis in Blastococcus xanthinilyticus

Class: Metabolic intermediate biosynthesis. Proteins placed by automatic annotation (unreviewed entries).

Sub-pathway: chorismate from D-erythrose 4-phosphate and phosphoenolpyruvate
Step 1 of 7: 3-deoxy-7-phosphoheptulonate synthase (EC 2.5.1.54). Genes: BD833_10468 (A0A5S5CXQ8), BD833_101154 (A0A5S5D5L0)
  D-erythrose 4-phosphate + phosphoenolpyruvate + H2O = 7-phospho-2-dehydro-3-deoxy-D-arabino-heptonate + phosphate [RHEA:14717]
Step 2 of 7: 3-dehydroquinate synthase (EC 4.2.3.4). Genes: aroB (BD833_112102, A0A5S5CPL2)
  7-phospho-2-dehydro-3-deoxy-D-arabino-heptonate = 3-dehydroquinate + phosphate [RHEA:21968]
Step 3 of 7: 3-dehydroquinate dehydratase (EC 4.2.1.10). Genes: aroQ (BD833_112103, A0A5S5CT82)
  3-dehydroquinate = 3-dehydroshikimate + H2O [RHEA:21096]
Step 5 of 7: shikimate kinase (EC 2.7.1.71). Genes: aroK (BD833_112101, A0A5S5CPL3)
  shikimate + ATP = 3-phosphoshikimate + ADP + H(+) [RHEA:13121]
Step 6 of 7: 3-phosphoshikimate 1-carboxyvinyltransferase (EC 2.5.1.19). Genes: aroA (BD833_102459, A0A5S5D1U1)
  3-phosphoshikimate + phosphoenolpyruvate = 5-O-(1-carboxyvinyl)-3-phosphoshikimate + phosphate [RHEA:21256]
Step 7 of 7: chorismate synthase (EC 4.2.3.5). Genes: aroC (BD833_112100, A0A5S5CTS2)
  5-O-(1-carboxyvinyl)-3-phosphoshikimate = chorismate + phosphate [RHEA:21020]
